MapMan bin: Lipid metabolism > glycerolipid biosynthesis > phosphatidate > plastidial phosphatidate biosynthesis > lysophosphatidate acyltransferase (ATS2)
Species: Oryza sativa ssp. japonica
Database: MapMan bin assignment (PLAZA 5.0)
Identifier: 5.2.1.1.3
Parent bin: Lipid metabolism > glycerolipid biosynthesis > phosphatidate > plastidial phosphatidate biosynthesis

Genes assigned to this bin (1):
- LOC4349006 (1-acyl-sn-glycerol-3-phosphate acyltransferase BAT2, chloroplastic)
